Pathway: Nitrogen metabolism - Streptococcus suivaginalis
KEGG pathway ssuv00910
Organism: Streptococcus suivaginalis (Prokaryotes > Bacteria > Bacilli > Streptococcus)
The steps and any description are KEGG's general ones. This genome's genes are matched to them by orthology.
Only part of this genome's gene assignments is listed here.
Class: Metabolism > Energy metabolism

[Reactions]
- Ammonia => L-Glutamine. ATP + L-Glutamate + Ammonia <=> ADP + Orthophosphate + L-Glutamine (R00253, EC 6.3.1.2). Catalysed by glutamine synthetase: glnA (PXH68_00780).
- L-Glutamate <=> Ammonia. L-Glutamate + NADP+ + H2O <=> 2-Oxoglutarate + Ammonia + NADPH + H+ (R00248, EC 1.4.1.4). Catalysed by glutamate dehydrogenase (NADP+): gdhA (PXH68_01115).
